Peptidoglycan biosynthesis in Gallaecimonas xiamenensis 3-C-1

Class: Cell wall biogenesis. Proteins placed by automatic annotation (unreviewed entries).

Member: D-alanine--D-alanine ligase (EC 6.3.2.4). Genes: ddl (B3C1_12474, K2JLN7)
  2 D-alanine + ATP = D-alanyl-D-alanine + ADP + phosphate + H(+) [RHEA:11224]
Member: UDP-N-acetylmuramate dehydrogenase (EC 1.3.1.98). Genes: murB (B3C1_19113, K2IX60)
  UDP-N-acetyl-alpha-D-muramate + NADP(+) = UDP-N-acetyl-3-O-(1-carboxyvinyl)-alpha-D-glucosamine + NADPH + H(+) [RHEA:12248]
Member: glutamate racemase (EC 5.1.1.3). Genes: murI (B3C1_02270, K2K3T7)
  L-glutamate = D-glutamate [RHEA:12813]
Member: UDP-N-acetylmuramoyl-L-alanine--D-glutamate ligase (EC 6.3.2.9). Genes: murD (B3C1_12494, K2J8B5)
  UDP-N-acetyl-alpha-D-muramoyl-L-alanine + D-glutamate + ATP = UDP-N-acetyl-alpha-D-muramoyl-L-alanyl-D-glutamate + ADP + phosphate + H(+) [RHEA:16429]
Member: UDP-N-acetylglucosamine 1-carboxyvinyltransferase (EC 2.5.1.7). Genes: murA (B3C1_12614, K2J9H0)
  phosphoenolpyruvate + UDP-N-acetyl-alpha-D-glucosamine = UDP-N-acetyl-3-O-(1-carboxyvinyl)-alpha-D-glucosamine + phosphate [RHEA:18681]
Member: UDP-N-acetylmuramate--L-alanine ligase (EC 6.3.2.8). Genes: murC (B3C1_12479, K2K1S7)
  UDP-N-acetyl-alpha-D-muramate + L-alanine + ATP = UDP-N-acetyl-alpha-D-muramoyl-L-alanine + ADP + phosphate + H(+) [RHEA:23372]
Member: UDP-N-acetylmuramoyl-L-alanyl-D-glutamate--2,6-diaminopimelate ligase (EC 6.3.2.13). Genes: murE (B3C1_12509, K2IMP7)
  UDP-N-acetyl-alpha-D-muramoyl-L-alanyl-D-glutamate + meso-2,6-diaminopimelate + ATP = UDP-N-acetyl-alpha-D-muramoyl-L-alanyl-gamma-D-glutamyl-meso-2,6-diaminopimelate + ADP + phosphate + H(+) [RHEA:23676]
Member: peptidoglycan glycosyltransferase (EC 2.4.99.28). Genes: B3C1_02735 (K2J280), ftsW (B3C1_12489, K2J9E1), B3C1_10787 (K2JEM0), B3C1_09777 (K2JGK3), mtgA (B3C1_07801, K2JIX3), mrdB (B3C1_18386, K2JR35)
  [GlcNAc-(1->4)-Mur2Ac(oyl-L-Ala-gamma-D-Glu-L-Lys-D-Ala-D-Ala)](n)-di-trans,octa-cis-undecaprenyl diphosphate + beta-D-GlcNAc-(1->4)-Mur2Ac(oyl-L-Ala-gamma-D-Glu-L-Lys-D-Ala-D-Ala)-di-trans,octa-cis-undecaprenyl diphosphate = [GlcNAc-(1->4)-Mur2Ac(oyl-L-Ala-gamma-D-Glu-L-Lys-D-Ala-D-Ala)](n+1)-di-trans,octa-cis-undecaprenyl diphosphate + di-trans,octa-cis-undecaprenyl diphosphate + H(+) [RHEA:23708]
Member: UDP-N-acetylmuramoyl-tripeptide--D-alanyl-D-alanine ligase (EC 6.3.2.10). Genes: murF (B3C1_12504, K2K1T1)
  D-alanyl-D-alanine + UDP-N-acetyl-alpha-D-muramoyl-L-alanyl-gamma-D-glutamyl-meso-2,6-diaminopimelate + ATP = UDP-N-acetyl-alpha-D-muramoyl-L-alanyl-gamma-D-glutamyl-meso-2,6-diaminopimeloyl-D-alanyl-D-alanine + ADP + phosphate + H(+) [RHEA:28374]
Member: phospho-N-acetylmuramoyl-pentapeptide-transferase (EC 2.7.8.13). Genes: mraY (B3C1_12499, K2JLP3)
  UDP-N-acetyl-alpha-D-muramoyl-L-alanyl-gamma-D-glutamyl-meso-2,6-diaminopimeloyl-D-alanyl-D-alanine + di-trans,octa-cis-undecaprenyl phosphate = di-trans,octa-cis-undecaprenyl diphospho-N-acetyl-alpha-D-muramoyl-L-alanyl-D-glutamyl-meso-2,6-diaminopimeloyl-D-alanyl-D-alanine + UMP [RHEA:28386]
Member: undecaprenyldiphospho-muramoylpentapeptide beta-N-acetylglucosaminyltransferase (EC 2.4.1.227). Genes: murG (B3C1_12484, K2IMP1)
  di-trans,octa-cis-undecaprenyl diphospho-N-acetyl-alpha-D-muramoyl-L-alanyl-D-glutamyl-meso-2,6-diaminopimeloyl-D-alanyl-D-alanine + UDP-N-acetyl-alpha-D-glucosamine = di-trans,octa-cis-undecaprenyl diphospho-[N-acetyl-alpha-D-glucosaminyl-(1->4)]-N-acetyl-alpha-D-muramoyl-L-alanyl-D-glutamyl-meso-2,6-diaminopimeloyl-D-alanyl-D-alanine + UDP + H(+) [RHEA:31227]
Other members. Genes: B3C1_09972 (K2IU00), B3C1_18401 (K2IXS7), ftsI (B3C1_12514, K2J9E5), mrdA (B3C1_18381, K2JAS6), B3C1_14565 (K2JGY3), B3C1_09018 (K2JH92), murJ (B3C1_17247, K2JT09)
